One subsystem of EMBL GEMs Reichenbachiella faecimaris DSM 26133, a genome-scale metabolic model of Reichenbachiella faecimaris DSM 26133: 6 reactions and 9 genes.
The model file names no subsystems; reactions are grouped by the subsystem or pathway that their identifiers have in BiGG, VMH, KEGG or MetaCyc, so a group may be only a fragment of its pathway.

1. Glutaminase, EC 6.3.5.5
   L-Glutamine + H2O => L-Glutamate + Ammonium  (periplasm)
   Genes: WP_084371944.1

2. Glutamine synthetase, EC 6.3.1.2
   ATP + L-Glutamate + Ammonium => ADP + L-Glutamine + H+ + Phosphate  (cytosol)
   Genes: WP_084370673.1 or WP_084371424.1

3. Glutaminase, EC 6.3.5.5
   L-Glutamine + H2O => L-Glutamate + Ammonium  (cytosol)
   Genes: WP_084370898.1 or WP_084374592.1

4. Glutamate Decarboxylase, EC 4.1.1.15
   L-Glutamate + H+ => 4-Aminobutanoate + CO2  (cytosol)
   Genes: WP_084371169.1

5. Glutamate dehydrogenase  NAD, EC 1.4.1.4
   L-Glutamate + H2O + Nicotinamide adenine dinucleotide => 2-Oxoglutarate + H+ + Nicotinamide adenine dinucleotide - reduced + Ammonium  (cytosol)
   Genes: WP_084372599.1 or WP_084373180.1

6. Glutamate dehydrogenase (NADP), EC 1.4.1.4
   L-Glutamate + H2O + Nicotinamide adenine dinucleotide phosphate <=> 2-Oxoglutarate + H+ + Nicotinamide adenine dinucleotide phosphate - reduced + Ammonium  (cytosol)
   Genes: WP_084371118.1 or WP_084372599.1 or WP_084373180.1

Subsystem: Glutamate metabolism